Riboflavin biosynthesis in Rudaeicoccus suwonensis

Class: Cofactor biosynthesis. Proteins placed by automatic annotation (unreviewed entries).

Sub-pathway: 2-hydroxy-3-oxobutyl phosphate from D-ribulose 5-phosphate
Step 1 of 1: 3,4-dihydroxy-2-butanone-4-phosphate synthase (EC 4.1.99.12); GTP cyclohydrolase II (EC 3.5.4.25). Genes: ribA (BKA23_1357, A0A561EA96)
  D-ribulose 5-phosphate = (2S)-2-hydroxy-3-oxobutyl phosphate + formate + H(+) [RHEA:18457]
  GTP + 4 H2O = 2,5-diamino-6-hydroxy-4-(5-phosphoribosylamino)-pyrimidine + formate + 2 phosphate + 3 H(+) [RHEA:23704]

Sub-pathway: 5-amino-6-(D-ribitylamino)uracil from GTP
Step 2 of 4: diaminohydroxyphosphoribosylaminopyrimidine deaminase (EC 3.5.4.26); 5-amino-6-(5-phosphoribosylamino)uracil reductase (EC 1.1.1.193). Genes: BKA23_1354 (A0A561EAA5)
  2,5-diamino-6-hydroxy-4-(5-phosphoribosylamino)-pyrimidine + H2O + H(+) = 5-amino-6-(5-phospho-D-ribosylamino)uracil + NH4(+) [RHEA:21868]
  5-amino-6-(5-phospho-D-ribitylamino)uracil + NADP(+) = 5-amino-6-(5-phospho-D-ribosylamino)uracil + NADPH + H(+) [RHEA:17845]

Sub-pathway: riboflavin from 2-hydroxy-3-oxobutyl phosphate and 5-amino-6-(D-ribitylamino)uracil
Step 1 of 2: 6,7-dimethyl-8-ribityllumazine synthase (EC 2.5.1.78). Genes: ribH (BKA23_1358, A0A561EAA7)
  (2S)-2-hydroxy-3-oxobutyl phosphate + 5-amino-6-(D-ribitylamino)uracil = 6,7-dimethyl-8-(1-D-ribityl)lumazine + phosphate + 2 H2O + H(+) [RHEA:26152]
